(+)-secoisolariciresinol diglucoside biosynthesis

Organism: Medicago truncatula
Source: MtruncatulaCyc table of 20230103 (computationally predicted pathway/genome database)

Reactions in order:
1. UDP-α-D-glucose + (+)-secoisolariciresinol => (+)-secoisolariciresinol monoglucoside + UDP + H+ (EC 2.4.1.-; RXN-15442)
   enzyme: (+)-secoisolariciresinol glucosyltransferase, encoded by MtrunA17_Chr6g0464841, MtrunA17_Chr6g0464861, MtrunA17_Chr6g0464871, MtrunA17_Chr6g0464881, MtrunA17_Chr7g0249981, MtrunA17_Chr7g0250001, MtrunA17_Chr7g0250021
2. UDP-α-D-glucose + (+)-secoisolariciresinol monoglucoside => (+)-secoisolariciresinol diglucoside + UDP + H+ (EC 2.4.1.-; RXN-15443)
   enzyme: (+)-secoisolariciresinol monoglucoside glucosyltransferase, encoded by MtrunA17_Chr6g0464841, MtrunA17_Chr6g0464861, MtrunA17_Chr6g0464871, MtrunA17_Chr6g0464881, MtrunA17_Chr7g0249981, MtrunA17_Chr7g0250001, MtrunA17_Chr7g0250021

Genes (7): MtrunA17_Chr6g0464841, MtrunA17_Chr6g0464861, MtrunA17_Chr6g0464871, MtrunA17_Chr6g0464881, MtrunA17_Chr7g0249981, MtrunA17_Chr7g0250001, MtrunA17_Chr7g0250021

Identifier: PWY-7487
Pathway class: Glycosylation; Lignan Biosynthesis
Linked pathways: (+)-secoisolariciresinol -> matairesinol biosynthesis
Expected taxonomic range: Magnoliopsida
Expected taxonomic range: Magnoliopsida
References: PMID 19779640, 20003621, 22568875, 17870138, 18248594, 1956133, 21443631, 16415215, 24429845, 12162547, 15949826, 20514607, 24678929

Summary (from the reference record of this pathway):
Secoisolariciresinol diglucoside is an lignan glucoside mainly found in flax (Linum usutatissimum) or more specifically in flax seeds [PMID 19779640]. This lignan diglucoside is associated with numerous health benefits for humans due to its influence on hormone balance, antioxidant activity and effects on the activity of certain enzymes involved in lipid and glucose metabolism [PMID 20003621]. It is also a precursor to diversified lignans, e.g. the phytoestrogen enterolactol [PMID 24429845]. Glucosylation represents one of the key modifications in the biosynthesis of secondary metabolites and is often catalyzed by UDP-glucose dependent glucosyltransferases (UGT's) [PMID 21443631] which belong to the family 1 of the superfamily of glycosyltransferases [PMID 16415215]. The genome of flax appears to host about 137 UGT's [PMID 22568875] but only comparably few have been characterized and their molecular function confirmed (see podophyllotoxin glucosides metabolism, [PMID 17870138]; sesaminol glucoside biosynthesis, [PMID 18248594, 19561332]). The (+)-secoisolariciresinol diglucoside differs from other lignan di-, and triglucosides, for instance (+)-sesaminol 2-O-β-D-gentiobioside and (+)-sesaminol 2-O-β-D-gentiotrioside (see sesaminol glucoside biosynthesis) in structure and biosynthetic genesis. Whereas the sesaminol di- and triglucoside originate from (+)-pinoresinol (see matairesinol biosynthesis) via (+)-sesamin (see sesamin biosynthesis), (+)-secoisolariciresinol diglucoside stems from the (-) enatiomer, i.e. (-)-pinoresinol of the matairesinol biosynthesis pathway. Lignans show a high diversity, their biosynthesis is often enantiomer-specific [PMID 15949826, 20514607] and even differ between the various organs of a plant [PMID 12162547]. The formation of (+)-secoisolariciresinol diglucoside is realized by the consecutive glucosylation via (+)-secoisolariciresinol monoglucoside which is catalyzed in flax by the (+)-secoisolariciresinol glucosyltransferase [PMID 24678929].
